One subsystem of Gut microbiome atlas model msp_0951, a genome-scale metabolic model of unclassified Alistipes (metagenomic species pangenome msp_0951): 13 reactions.
The model file names no subsystems; reactions are grouped by the subsystem or pathway that their identifiers have in BiGG, VMH, KEGG or MetaCyc, so a group may be only a fragment of its pathway.

- H2O + Chitobiose → 2 N-Acetyl-D-glucosamine in the cytosol. Hexosaminidase (EC 3.2.1.52), no gene assigned.
- H+ + N-Acetyl-D-glucosamine + Protein N-pros-phosphohistidine → N-Acetyl-D-glucosamine 6-phosphate + Protein histidine in the cytosol. Protein-N(pai)-phosphohistidine:sugar N(pai)-phosphotransferase (EC 2.7.1.69), no gene assigned.
- Neu5Ac ⇌ Pyruvate + N-Acetyl-D-mannosamine in the cytosol. N-Acetylneuraminate pyruvate-lyase (EC 4.1.3.3), no gene assigned.
- D-Glucosamine1-phosphate ⇌ D-Glucosamine phosphate in the cytosol. D-Glucosamine 1-phosphate 1,6-phosphomutase (EC 5.4.2.10, 5.4.2.2), no gene assigned.
- H2O + D-Glucosamine phosphate ⇌ NH3 + D-fructose-6-phosphate in the cytosol. D-Glucosamine-6-phosphate ketol-isomerase(deaminating) (EC 3.5.99.6), no gene assigned.
- Acetyl-CoA + D-Glucosamine1-phosphate → CoA + H+ + N-Acetyl-D-glucosamine1-phosphate in the cytosol. Acetyl-CoA:D-glucosamine-1-phosphate N-acetyltransferase (EC 2.3.1.157, 2.3.1.4), no gene assigned.
- UTP + N-Acetyl-D-glucosamine1-phosphate ⇌ PPi + UDP-N-acetylglucosamine in the cytosol. UTP:N-acetyl-alpha-D-glucosamine-1-phosphate uridylyltransferase (EC 2.7.7.23), no gene assigned.
- UDP-N-acetylglucosamine ⇌ UDP-N-acetyl-D-mannosamine in the cytosol. UDP-N-acetyl-D-glucosamine 2-epimerase (EC 5.1.3.14), no gene assigned.
- H2O + UDP-N-acetyl-D-mannosamine → UDP + N-Acetyl-D-mannosamine in the cytosol. rxn01953 (EC 3.1.4.-, 5.1.3.14), no gene assigned.
- UDP-N-acetylglucosamine + Phosphoenolpyruvate ⇌ Phosphate + H+ + UDP-N-acetylglucosamine enolpyruvate in the cytosol. Phosphoenolpyruvate:UDP-N-acetyl-D-glucosamine (EC 2.5.1.7), no gene assigned.
- NADH + H+ + UDP-N-acetylglucosamine enolpyruvate → NAD + UDP-MurNAc in the cytosol. UDP-N-acetylmuramate:NADP+ oxidoreductase (EC 1.1.1.158), no gene assigned.
- NADPH + H+ + UDP-N-acetylglucosamine enolpyruvate → NADP + UDP-MurNAc in the cytosol. UDP-N-acetylmuramate:NADP+ oxidoreductase (EC 1.1.1.158), no gene assigned.
- Undecaprenylphosphate + UDP-L-Ara4FN ⇌ UDP + Undecaprenyl phosphate alpha-L-Ara4FN in the cytosol. rxn07476 (EC 2.7.8.-), no gene assigned.

Subsystem: Amino sugar and nucleotide sugar metabolism